A KEGG organism pathway
Organism: Marichromatium purpuratum (Prokaryotes > Bacteria > other Gammaproteobacteria > Marichromatium)
Projected from a reference pathway through KEGG orthologs, so not all of it need apply to this organism.
Only part of this genome's gene assignments is listed here.

Reactions:
- Chloroacetic acid => Glycolate. Chloroacetic acid + H2O <=> Glycolate + Hydrochloric acid (R05287, EC 3.8.1.2). Catalysed by 2-haloacid dehalogenase: MARPU_09315.
- Acetylene => Ethylene. Acetylene + Reduced ferredoxin + 2 H+ + ATP + H2O <=> Ethylene + Oxidized ferredoxin + ADP + Orthophosphate (R05496, EC 1.18.6.1). Catalysed by nitrogenase molybdenum-iron protein alpha chain: MARPU_03085; nitrogenase iron protein NifH: nifH (MARPU_03080); nitrogenase molybdenum-iron protein beta chain: MARPU_03090.

This pathway is Chloroalkane and chloroalkene degradation - Marichromatium purpuratum.
KEGG pathway mpur00625
Class: Metabolism > Xenobiotics biodegradation and metabolism
